Organism: Motilibacter rhizosphaerae. Proteins placed by automatic annotation (unreviewed entries).

Other members. Genes: EV189_0517 (A0A4Q7NW96)

Pathway: UDP-alpha-D-xylose biosynthesis (nucleotide-sugar biosynthesis) in Motilibacter rhizosphaerae.
